Pentose and glucuronate interconversions - Chromobacterium rhizoryzae
KEGG pathway crz00040
Organism: Chromobacterium rhizoryzae (Prokaryotes > Bacteria > Betaproteobacteria > Chromobacterium)
The steps and any description are KEGG's general ones. This genome's genes are matched to them by orthology.
Class: Metabolism > Carbohydrate metabolism

## Reactions
- UDP-glucose <=> UDP-glucuronate. UDP-glucose + H2O + 2 NAD+ <=> UDP-glucuronate + 2 NADH + 2 H+ (R00286, EC 1.1.1.22). Catalysed by UDPglucose 6-dehydrogenase: D1345_14200.
- D-Xylulose <=> D-Xylulose 5-phosphate. ATP + D-Xylulose <=> ADP + D-Xylulose 5-phosphate (R01639, EC 2.7.1.17). Catalysed by xylulokinase: xylB (D1345_14635).
- D-Glucose 1-phosphate => UDP-glucose. UTP + D-Glucose 1-phosphate <=> Diphosphate + UDP-glucose (R00289, EC 2.7.7.9). Catalysed by UTP--glucose-1-phosphate uridylyltransferase: galU (D1345_03070), D1345_21305.
- D-Ribulose 5-phosphate <=> D-Xylulose 5-phosphate (R01529, EC 5.1.3.1). Catalysed by ribulose-phosphate 3-epimerase: D1345_09705.
- D-Ribulose 1-phosphate <=> Glycerone phosphate + Glycolaldehyde (R12696, EC 4.1.2.17). Catalysed by L-fuculose-phosphate aldolase: D1345_21860.
- D-Arabitol <=> D-Xylulose. D-Arabitol + NAD+ <=> D-Xylulose + NADH + H+ (R05604, EC 1.1.1.11). Catalysed by D-arabinitol 4-dehydrogenase: D1345_14630.
